One subsystem of Path2Models BMID000000140999, a genome-scale metabolic model of Glaciecola sp. (strain 4H-3-7+YE-5): 3 reactions and 2 genes.
The model assigns no subsystems; reactions are grouped by the KEGG pathway of their KEGG reaction, so a group may be only a fragment of its pathway. Arrows are two-way because the pipeline did not curate directions.

- H(+) + androstenedione + NADPH ⇌ testosterone + NADP(+) in the intracellular. Testosterone:NADP+ 17-oxidoreductase (EC 1.1.1.239, 1.1.1.51, 1.1.1.62, 1.1.1.63, 1.1.1.64), encoded by MetaCyc_GH3Q_1983_MONOMER. KEGG R01838.
- H(+) + 5alpha-androstane-3,17-dione + NADPH ⇌ NADP(+) + androsterone in the intracellular. Androsterone:NADP+ oxidoreductase (EC 1.1.1.209, 1.1.1.213, 1.1.1.50), encoded by MetaCyc_GH3Q_1491_MONOMER. KEGG R02477.
- H(+) + NADH(2-) + progesterone ⇌ pregnenolone + NAD(+) in the intracellular. Pregnenolone:NAD+ 3-oxidoreductase (EC 1.1.1.145, 1.1.1.51, 5.3.3.1), encoded by MetaCyc_GH3Q_1983_MONOMER. KEGG R02216.

Subsystem: Steroid hormone biosynthesis